Galactose metabolism - Fusobacterium ulcerans
KEGG pathway ful00052
Organism: Fusobacterium ulcerans (Prokaryotes > Bacteria > Fusobacteriota > Fusobacterium)
Derived from the reference map by orthology, which does not show that the pathway is active here.
Class: Metabolism > Carbohydrate metabolism

Galactose degradation, Leloir pathway, galactose => alpha-D-glucose-1P (module M00632, complete in this genome)
(1) D-Galactose <=> alpha-D-Galactose (R10619, EC 5.1.3.3). Catalysed by aldose 1-epimerase: C4N20_02120.
(2) alpha-D-Galactose => alpha-D-Galactose 1-phosphate. ATP + alpha-D-Galactose <=> ADP + alpha-D-Galactose 1-phosphate (R01092, EC 2.7.1.6). Catalysed by galactokinase: C4N20_09370.
(3) alpha-D-Galactose 1-phosphate + UDP-glucose <=> UDP-alpha-D-galactose + D-Glucose 1-phosphate. UDP-glucose + alpha-D-Galactose 1-phosphate <=> D-Glucose 1-phosphate + UDP-alpha-D-galactose (R00955, EC 2.7.7.12). Catalysed by UDPglucose--hexose-1-phosphate uridylyltransferase: galT (C4N20_09365).
(4) UDP-alpha-D-galactose <=> UDP-glucose. UDP-glucose <=> UDP-alpha-D-galactose (R00291, EC 5.1.3.2). Catalysed by UDP-glucose 4-epimerase: galE (C4N20_09360), galE (C4N20_01565).

Further reactions
- D-Galactonate => 2-Dehydro-3-deoxy-D-galactonate. D-Galactonate <=> 2-Dehydro-3-deoxy-D-galactonate + H2O (R03033, EC 4.2.1.6). Catalysed by galactonate dehydratase: C4N20_08850.
- 2-Dehydro-3-deoxy-D-galactonate => 2-Dehydro-3-deoxy-6-phospho-D-galactonate. ATP + 2-Dehydro-3-deoxy-D-galactonate <=> ADP + 2-Dehydro-3-deoxy-6-phospho-D-galactonate (R03387, EC 2.7.1.58). Catalysed by 2-dehydro-3-deoxygalactonokinase: C4N20_08825.
- D-Tagatose 6-phosphate <=> D-Tagatose 1,6-bisphosphate. D-Tagatose 6-phosphate + ATP <=> D-Tagatose 1,6-bisphosphate + ADP (R03236, EC 2.7.1.11, 2.7.1.144). Catalysed by 6-phosphofructokinase 1: pfkA (C4N20_02745); tagatose 6-phosphate kinase: pfkB (C4N20_07350), pfkB (C4N20_03420).
- D-Tagatose 1,6-bisphosphate <=> Glycerone phosphate + D-Glyceraldehyde 3-phosphate (R01069, EC 4.1.2.40). Catalysed by tagatose 1,6-diphosphate aldolase GatY/KbaY: kbaY (C4N20_07345), C4N20_03425.
- D-Tagatose 6-phosphate <=> D-Tagatose 1,6-bisphosphate. CTP + D-Tagatose 6-phosphate <=> CDP + D-Tagatose 1,6-bisphosphate (R03237, EC 2.7.1.11). Catalysed by 6-phosphofructokinase 1: pfkA.
- D-Tagatose 6-phosphate <=> D-Tagatose 1,6-bisphosphate. UTP + D-Tagatose 6-phosphate <=> UDP + D-Tagatose 1,6-bisphosphate (R03238, EC 2.7.1.11). Catalysed by 6-phosphofructokinase 1: pfkA.
- D-Tagatose 6-phosphate <=> D-Tagatose 1,6-bisphosphate. ITP + D-Tagatose 6-phosphate <=> IDP + D-Tagatose 1,6-bisphosphate (R03239, EC 2.7.1.11). Catalysed by 6-phosphofructokinase 1: pfkA.
- Galactitol => Galactitol 1-phosphate. Galactitol + Protein N(pi)-phospho-L-histidine <=> Galactitol 1-phosphate + Protein histidine (R05570, EC 2.7.1.200). Catalysed by galactitol PTS system EIIA component: C4N20_03395; galactitol PTS system EIIB component: C4N20_03400; galactitol PTS system EIIC component: C4N20_03390.
- Galactitol 1-phosphate => D-Tagatose 6-phosphate. Galactitol 1-phosphate + NAD+ <=> D-Tagatose 6-phosphate + NADH + H+ (R05571, EC 1.1.1.251). Catalysed by galactitol-1-phosphate 5-dehydrogenase: C4N20_03410.
- alpha-D-Glucose <=> alpha-D-Glucose 6-phosphate. ATP + alpha-D-Glucose <=> ADP + alpha-D-Glucose 6-phosphate (R01786, EC 2.7.1.2). Catalysed by glucokinase: C4N20_07335, C4N20_09075.
- D-Glucose 1-phosphate <=> UDP-glucose. UTP + D-Glucose 1-phosphate <=> Diphosphate + UDP-glucose (R00289, EC 2.7.7.9). Catalysed by UTP--glucose-1-phosphate uridylyltransferase: galU (C4N20_00775).
- D-Glucose 1-phosphate <=> alpha-D-Glucose 6-phosphate (R00959, EC 5.4.2.2). Catalysed by phosphoglucomutase: C4N20_10955, C4N20_11225, C4N20_00660.
- D-Galactosamine 6-phosphate => D-Tagatose 6-phosphate. D-Galactosamine 6-phosphate + H2O <=> D-Tagatose 6-phosphate + Ammonia (R08365, EC 3.5.99.-). Catalysed by D-galactosamine 6-phosphate deaminase/isomerase: C4N20_07340.

Modules complete in this genome
- Galactose degradation, Leloir pathway, galactose => alpha-D-glucose-1P (M00632)
- UDP-Gal biosynthesis, Gal => UDP-Gal (M00554)
